Organism: Marchantia polymorpha
Source: MapMan bin assignment (PLAZA 5.0)

Genes assigned to this bin (1):
- Mapoly0014s0159

MapMan bin: Protein biosynthesis > ribosome biogenesis > small ribosomal subunit (SSU) > SSU proteome > component RPS24
Identifier: 17.1.3.1.25
Parent bin: Protein biosynthesis > ribosome biogenesis > small ribosomal subunit (SSU) > SSU proteome
